Ubiquinone and other terpenoid-quinone biosynthesis - Nelumbo nucifera (sacred lotus)
KEGG pathway nnu00130
Organism: Nelumbo nucifera (sacred lotus) (Eukaryotes > Plants > Eudicots > Lotus family)
Genes are placed on KEGG's reference pathway by orthology. The organism may not use every step.
Class: Metabolism > Metabolism of cofactors and vitamins

Ubiquinone (UQ), also called coenzyme Q, and plastoquinone (PQ) are electron carriers in oxidative phosphorylation and photosynthesis, respectively. The quinoid nucleus of ubiquinone is derived from the shikimate pathway; 4-hydroxybenzoate is directly formed from chorismate in bacteria, while it can be formed from either chorismate or tyrosine in yeast. The following biosynthesis of terpenoid moiety involves reactions of prenylation, decarboxylation, and three hydroxylations alternating with three methylations. The order of these reactions are somewhat different between bacteria and yeast. Phylloquinone (vitamin K1), menaquinone (vitamin K2), and tocopherol (vitamin E) are fat-soluble vitamins. Phylloquinone is a compound present in all photosynthetic plants serving as a cofactor for photosystem I-mediated electron transport. Menaquinone is an obligatory component of the electron-transfer pathway in bacteria.

Tocopherol/tocotorienol biosynthesis, homogentisate + phytyl/geranylgeranyl-PP => tocopherol/tocotorienol (module M00112, complete in this genome):
Step 1: Phytyl diphosphate + Homogentisate => 2-Methyl-6-phytylquinol. Phytyl diphosphate + Homogentisate <=> 2-Methyl-6-phytylquinol + Diphosphate + CO2 (R07500, EC 2.5.1.115). Catalysed by homogentisate phytyltransferase / homogentisate geranylgeranyltransferase: 104603204, 104603366.
Step 2: 2-Methyl-6-phytylquinol => 2,3-Dimethyl-5-phytylquinol. 2-Methyl-6-phytylquinol + S-Adenosyl-L-methionine <=> 2,3-Dimethyl-5-phytylquinol + S-Adenosyl-L-homocysteine (R07501, EC 2.1.1.295). Catalysed by MPBQ/MSBQ methyltransferase: 104612757, 104613253.
Step 3: 2,3-Dimethyl-5-phytylquinol <=> gamma-Tocopherol (R07502, EC 5.5.1.24). Catalysed by tocopherol cyclase: VTE1 (104595147).
Step 4: gamma-Tocopherol => alpha-Tocopherol. S-Adenosyl-L-methionine + gamma-Tocopherol <=> S-Adenosyl-L-homocysteine + alpha-Tocopherol (R07236, EC 2.1.1.95). Catalysed by tocopherol O-methyltransferase: 104590834, 104590835, 104590913, 104611563.
Step 5: From the product of step 1: 2-Methyl-6-phytylquinol <=> delta-Tocopherol (R07503, EC 5.5.1.24). Catalysed by tocopherol cyclase: VTE1.
Step 6: delta-Tocopherol => beta-Tocopherol. delta-Tocopherol + S-Adenosyl-L-methionine <=> beta-Tocopherol + S-Adenosyl-L-homocysteine (R07504, EC 2.1.1.95). Catalysed by tocopherol O-methyltransferase: 104590834, 104590835, 104590913, 104611563.
Step 7: From the substrate of step 1: Geranylgeranyl diphosphate + Homogentisate => 6-Geranylgeranyl-2-methylbenzene-1,4-diol. Geranylgeranyl diphosphate + Homogentisate <=> Diphosphate + 6-Geranylgeranyl-2-methylbenzene-1,4-diol + CO2 (R10708, EC 2.5.1.116). Catalysed by homogentisate phytyltransferase / homogentisate geranylgeranyltransferase: 104603204, 104603366.
Step 8: 6-Geranylgeranyl-2-methylbenzene-1,4-diol => 6-Geranylgeranyl-2,3-dimethylbenzene-1,4-diol. S-Adenosyl-L-methionine + 6-Geranylgeranyl-2-methylbenzene-1,4-diol <=> S-Adenosyl-L-homocysteine + 6-Geranylgeranyl-2,3-dimethylbenzene-1,4-diol (R10710, EC 2.1.1.295). Catalysed by MPBQ/MSBQ methyltransferase: 104612757, 104613253.
Step 9: 6-Geranylgeranyl-2,3-dimethylbenzene-1,4-diol => gamma-Tocotrienol. gamma-Tocotrienol <=> 6-Geranylgeranyl-2,3-dimethylbenzene-1,4-diol (R10624, EC 5.5.1.24). Catalysed by tocopherol cyclase: VTE1.
Step 10: gamma-Tocotrienol => alpha-Tocotrienol. S-Adenosyl-L-methionine + gamma-Tocotrienol <=> S-Adenosyl-L-homocysteine + alpha-Tocotrienol (R10491, EC 2.1.1.95). Catalysed by tocopherol O-methyltransferase: 104590834, 104590835, 104590913, 104611563.
Step 11: From the product of step 7: 6-Geranylgeranyl-2-methylbenzene-1,4-diol => delta-Tocotrienol. delta-Tocotrienol <=> 6-Geranylgeranyl-2-methylbenzene-1,4-diol (R10623, EC 5.5.1.24). Catalysed by tocopherol cyclase: VTE1.
Step 12: delta-Tocotrienol => beta-Tocotrienol. S-Adenosyl-L-methionine + delta-Tocotrienol <=> S-Adenosyl-L-homocysteine + beta-Tocotrienol (R10492, EC 2.1.1.95). Catalysed by tocopherol O-methyltransferase: 104590834, 104590835, 104590913, 104611563.

Phylloquinone biosynthesis, chorismate (+ phytyl-PP) => phylloquinol (module M00932, complete in this genome):
Step 1: Chorismate <=> Isochorismate (R01717, EC 5.4.4.2). Catalysed by menaquinone-specific isochorismate synthase: 104596869; isochorismate synthase / 2-succinyl-5-enolpyruvyl-6-hydroxy-3-cyclohexene-1-carboxylate synthase / 2-succinyl-6-hydroxy-2,4-cyclohexadiene-1-carboxylate synthase / o-succinylbenzoate synthase: PHYLLO (104597836).
Step 2: Isochorismate => 2-Succinyl-5-enolpyruvyl-6-hydroxy-3-cyclohexene-1-carboxylate. Isochorismate + 2-Oxoglutarate <=> 2-Succinyl-5-enolpyruvyl-6-hydroxy-3-cyclohexene-1-carboxylate + CO2 (R08165, EC 2.2.1.9). Catalysed by isochorismate synthase / 2-succinyl-5-enolpyruvyl-6-hydroxy-3-cyclohexene-1-carboxylate synthase / 2-succinyl-6-hydroxy-2,4-cyclohexadiene-1-carboxylate synthase / o-succinylbenzoate synthase: PHYLLO.
Step 3: 2-Succinyl-5-enolpyruvyl-6-hydroxy-3-cyclohexene-1-carboxylate => (1R,6R)-6-Hydroxy-2-succinylcyclohexa-2,4-diene-1-carboxylate. 2-Succinyl-5-enolpyruvyl-6-hydroxy-3-cyclohexene-1-carboxylate <=> (1R,6R)-6-Hydroxy-2-succinylcyclohexa-2,4-diene-1-carboxylate + Pyruvate (R08166, EC 4.2.99.20). Catalysed by isochorismate synthase / 2-succinyl-5-enolpyruvyl-6-hydroxy-3-cyclohexene-1-carboxylate synthase / 2-succinyl-6-hydroxy-2,4-cyclohexadiene-1-carboxylate synthase / o-succinylbenzoate synthase: PHYLLO.
Step 4: (1R,6R)-6-Hydroxy-2-succinylcyclohexa-2,4-diene-1-carboxylate => 2-Succinylbenzoate. 2-Succinylbenzoate + H2O <=> (1R,6R)-6-Hydroxy-2-succinylcyclohexa-2,4-diene-1-carboxylate (R04031, EC 4.2.1.113). Catalysed by isochorismate synthase / 2-succinyl-5-enolpyruvyl-6-hydroxy-3-cyclohexene-1-carboxylate synthase / 2-succinyl-6-hydroxy-2,4-cyclohexadiene-1-carboxylate synthase / o-succinylbenzoate synthase: PHYLLO.
Step 5: 2-Succinylbenzoate => 2-Succinylbenzoyl-CoA. ATP + 2-Succinylbenzoate + CoA <=> AMP + Diphosphate + 2-Succinylbenzoyl-CoA (R04030, EC 6.2.1.26). Catalysed by o-succinylbenzoate---CoA ligase: AAE14 (104610840).
Step 6: 2-Succinylbenzoyl-CoA <=> 1,4-Dihydroxy-2-naphthoyl-CoA. 2-Succinylbenzoyl-CoA <=> 1,4-Dihydroxy-2-naphthoyl-CoA + H2O (R07263, EC 4.1.3.36). Catalysed by naphthoate synthase: ECHID (104611045).
Step 7: 1,4-Dihydroxy-2-naphthoyl-CoA => 1,4-Dihydroxy-2-naphthoate. 1,4-Dihydroxy-2-naphthoyl-CoA + H2O <=> 1,4-Dihydroxy-2-naphthoate + CoA (R07262, EC 3.1.2.28). Catalysed by 1,4-dihydroxy-2-naphthoyl-CoA hydrolase: DHNAT1 (104613530), 104613532.
Step 8: 1,4-Dihydroxy-2-naphthoate => 2-Carboxy-1,4-naphthoquinone. Reaction R12254. No gene is listed for this step.
Step 9: 2-Carboxy-1,4-naphthoquinone + Phytyl diphosphate => 2-Phytyl-1,4-naphthoquinone. Phytyl diphosphate + 2-Carboxy-1,4-naphthoquinone <=> 2-Phytyl-1,4-naphthoquinone + Diphosphate + CO2 (R12255, EC 2.5.1.130). Catalysed by 2-carboxy-1,4-naphthoquinone phytyltransferase: ABC4 (104604508).
Step 10: 2-Phytyl-1,4-naphthoquinone => Demethylphylloquinol. 2-Phytyl-1,4-naphthoquinone + NADPH + H+ <=> Demethylphylloquinol + NADP+ (R11061, EC 1.6.5.12). Catalysed by demethylphylloquinone reductase: NDC1 (104587537).
Step 11: Demethylphylloquinol => Phylloquinol. Demethylphylloquinol + S-Adenosyl-L-methionine <=> Phylloquinol + S-Adenosyl-L-homocysteine (R04994, EC 2.1.1.329). Catalysed by demethylphylloquinol methyltransferase: MENG (104593146).

Plastoquinone biosynthesis, homogentisate + solanesyl-PP => plastoquinol (module M00933, complete in this genome):
Step 1: Homogentisate + all-trans-Nonaprenyl diphosphate => 2-Methyl-6-solanyl-1,4-benzoquinol. Homogentisate + all-trans-Nonaprenyl diphosphate <=> 2-Methyl-6-solanyl-1,4-benzoquinol + Diphosphate + CO2 (R08782, EC 2.5.1.117). Catalysed by homogentisate solanesyltransferase: 104597646.
Step 2: 2-Methyl-6-solanyl-1,4-benzoquinol => Plastoquinol-9. S-Adenosyl-L-methionine + 2-Methyl-6-solanyl-1,4-benzoquinol <=> S-Adenosyl-L-homocysteine + Plastoquinol-9 (R10709, EC 2.1.1.295). Catalysed by MPBQ/MSBQ methyltransferase: 104612757, 104613253.

Ubiquinone biosynthesis, eukaryotes, 4-hydroxybenzoate + polyprenyl-PP => ubiquinone (module M00128, partly present):
Step 1: 4-Hydroxybenzoate + all-trans-Polyprenyl diphosphate => 4-Hydroxy-3-polyprenylbenzoate. all-trans-Polyprenyl diphosphate + 4-Hydroxybenzoate <=> 4-Hydroxy-3-polyprenylbenzoate + Diphosphate (R05000, EC 2.5.1.39). Catalysed by 4-hydroxybenzoate polyprenyltransferase: 104604149.
Step 2: 4-Hydroxy-3-polyprenylbenzoate => 3,4-Dihydroxy-5-polyprenylbenzoate. 4-Hydroxy-3-polyprenylbenzoate + 2 Reduced [2Fe-2S] ferredoxin + Oxygen + 2 H+ <=> 3,4-Dihydroxy-5-polyprenylbenzoate + 2 Oxidized [2Fe-2S] ferredoxin + H2O (R08770, EC 1.14.15.45). Catalysed by 4-hydroxy-3-polyprenylbenzoate 5-hydroxylase / 2-methoxy-6-polyprenylphenol 4-hydroxylase: 104609186.
Step 3: 3,4-Dihydroxy-5-polyprenylbenzoate => 3-Methoxy-4-hydroxy-5-polyprenylbenzoate. 3,4-Dihydroxy-5-polyprenylbenzoate + S-Adenosyl-L-methionine <=> 3-Methoxy-4-hydroxy-5-polyprenylbenzoate + S-Adenosyl-L-homocysteine (R08771, EC 2.1.1.114). Catalysed by polyprenyldihydroxybenzoate methyltransferase / 3-demethylubiquinol 3-O-methyltransferase: COQ3 (104609002).
Step 4: 3-Methoxy-4-hydroxy-5-polyprenylbenzoate => 2-Polyprenyl-6-methoxyphenol. 3-Methoxy-4-hydroxy-5-polyprenylbenzoate <=> 2-Polyprenyl-6-methoxyphenol + CO2 (R08772, EC 4.1.1.130). Catalysed by 4-hydroxy-3-methoxy-5-polyprenylbenzoate decarboxylase: 104596691, 104606978.
Step 5: 2-Polyprenyl-6-methoxyphenol => 2-Methoxy-6-all-trans-polyprenyl-1,4-benzoquinol. 2-Polyprenyl-6-methoxyphenol + 2 Reduced [2Fe-2S] ferredoxin + Oxygen + 2 H+ <=> 2-Methoxy-6-all-trans-polyprenyl-1,4-benzoquinol + 2 Oxidized [2Fe-2S] ferredoxin + H2O (R13426, EC 1.14.15.46). Catalysed by 4-hydroxy-3-polyprenylbenzoate 5-hydroxylase / 2-methoxy-6-polyprenylphenol 4-hydroxylase: 104609186.
Step 6: 2-Methoxy-6-all-trans-polyprenyl-1,4-benzoquinol => 5-Methoxy-2-methyl-3-(all-trans-polyprenyl)benzene-1,4-diol. S-Adenosyl-L-methionine + 2-Methoxy-6-all-trans-polyprenyl-1,4-benzoquinol <=> S-Adenosyl-L-homocysteine + 5-Methoxy-2-methyl-3-(all-trans-polyprenyl)benzene-1,4-diol (R09737, EC 2.1.1.201). Catalysed by 2-methoxy-6-polyprenyl-1,4-benzoquinol methylase: 104591634, 104606110.
Step 7: 5-Methoxy-2-methyl-3-(all-trans-polyprenyl)benzene-1,4-diol <=> 2-Polyprenyl-3-methyl-6-methoxy-1,4-benzoquinone. Reaction R13456. No gene is listed for this step.
Step 8: 2-Polyprenyl-3-methyl-6-methoxy-1,4-benzoquinone => 2-Polyprenyl-3-methyl-5-hydroxy-6-methoxy-1,4-benzoquinone. Reaction R13408. No gene is listed for this step.
Step 9: 2-Polyprenyl-3-methyl-5-hydroxy-6-methoxy-1,4-benzoquinone <=> Ubiquinone. 2-Polyprenyl-3-methyl-5-hydroxy-6-methoxy-1,4-benzoquinone + S-Adenosyl-L-methionine <=> Ubiquinone + S-Adenosyl-L-homocysteine (R08781, EC 2.1.1.64). Catalysed by polyprenyldihydroxybenzoate methyltransferase / 3-demethylubiquinol 3-O-methyltransferase: COQ3.

Further reactions:
* Phylloquinone => Phylloquinol. Phylloquinone + NADH + H+ <=> Phylloquinol + NAD+ (R03816, EC 1.6.5.2). Catalysed by NAD(P)H dehydrogenase (quinone): 104585721, 104588185, 104595758, 104596956, 104604972.
* Menaquinone => Menaquinol. Menaquinone + H+ + NADH <=> Menaquinol + NAD+ (R02964, EC 1.6.5.2). Catalysed by NAD(P)H dehydrogenase (quinone): 104585721, 104588185, 104595758, 104596956, 104604972.
* L-Tyrosine => 3-(4-Hydroxyphenyl)pyruvate. L-Tyrosine + 2-Oxoglutarate <=> 3-(4-Hydroxyphenyl)pyruvate + L-Glutamate (R00734, EC 2.6.1.5). Catalysed by tyrosine aminotransferase: 104592560, 104599456, 104599457, 104608160.
* 3-(4-Hydroxyphenyl)pyruvate => Homogentisate. 3-(4-Hydroxyphenyl)pyruvate + Oxygen <=> Homogentisate + CO2 (R02521, EC 1.13.11.27). Catalysed by 4-hydroxyphenylpyruvate dioxygenase: PDS1 (104609470).
* 3-(4-Hydroxyphenyl)pyruvate => (R)-3-(4-Hydroxyphenyl)lactate. (R)-3-(4-Hydroxyphenyl)lactate + NAD+ <=> 3-(4-Hydroxyphenyl)pyruvate + NADH + H+ (R03337, EC 1.1.1.237). Catalysed by hydroxyphenylpyruvate reductase: 104595178.
* 4-Coumarate => p-Coumaroyl-CoA. ATP + 4-Coumarate + CoA <=> AMP + Diphosphate + p-Coumaroyl-CoA (R01616, EC 6.2.1.12). Catalysed by 4-coumarate--CoA ligase: 104592940, 104592941, 104599133, 104599134, 104600350, 104600409, 104603180, 104604518, 104611494, ACOS5 (104612676).
* 3-(4-Hydroxyphenyl)pyruvate => (R)-3-(4-Hydroxyphenyl)lactate. (R)-3-(4-Hydroxyphenyl)lactate + NADP+ <=> 3-(4-Hydroxyphenyl)pyruvate + NADPH + H+ (R03339, EC 1.1.1.237). Catalysed by hydroxyphenylpyruvate reductase: 104595178.
* 2-Hexaprenyl-3-methyl-5-hydroxy-6-methoxy-1,4-benzoquinone => Ubiquinone. 2-Hexaprenyl-3-methyl-5-hydroxy-6-methoxy-1,4-benzoquinone + S-Adenosyl-L-methionine <=> Ubiquinone-6 + S-Adenosyl-L-homocysteine (R02175, EC 2.1.1.64). Catalysed by polyprenyldihydroxybenzoate methyltransferase / 3-demethylubiquinol 3-O-methyltransferase: COQ3.
* trans-Cinnamate => 4-Coumarate. trans-Cinnamate + [Reduced NADPH---hemoprotein reductase] + Oxygen <=> 4-Coumarate + [Oxidized NADPH---hemoprotein reductase] + H2O (R02253, EC 1.14.14.91). Catalysed by trans-cinnamate 4-monooxygenase: 104593756, C4H (104594470), 104601639.
* S-Adenosyl-L-methionine + 3-Demethylubiquinone-9 <=> S-Adenosyl-L-homocysteine + Ubiquinone-9 (R07235, EC 2.1.1.64). Catalysed by polyprenyldihydroxybenzoate methyltransferase / 3-demethylubiquinol 3-O-methyltransferase: COQ3.
* 2-Polyprenyl-6-methoxyphenol + Oxygen <=> 2-Polyprenyl-6-methoxy-1,4-benzoquinone + H2O (R08773, EC 1.14.13.-). Catalysed by 4-hydroxy-3-polyprenylbenzoate 5-hydroxylase / 2-methoxy-6-polyprenylphenol 4-hydroxylase: 104609186.
* 2-Polyprenyl-6-methoxy-1,4-benzoquinone + S-Adenosyl-L-methionine <=> 2-Polyprenyl-3-methyl-6-methoxy-1,4-benzoquinone + S-Adenosyl-L-homocysteine (R08774). Catalysed by 2-methoxy-6-polyprenyl-1,4-benzoquinol methylase: 104591634, 104606110.

Compounds on the reference map, across all species:
L-Tyrosine; 4-Hydroxybenzoate; p-Coumaroyl-CoA; Chorismate; Geranyl diphosphate; Geranylgeranyl diphosphate; Ubiquinol; trans-Cinnamate; Homogentisate; 4-Coumarate; Menaquinone; Isochorismate; 3-(4-Hydroxyphenyl)pyruvate; Phylloquinone; alpha-Tocopherol; gamma-Tocopherol; 2-Succinylbenzoate; 4-Hydroxybenzoyl-CoA; 2-Succinylbenzoyl-CoA; Phylloquinol; 1,4-Dihydroxy-2-naphthoate; (R)-3-(4-Hydroxyphenyl)lactate; 4-(beta-D-Glucosyloxy)benzoate; all-trans-Nonaprenyl diphosphate; Phytyl diphosphate; 2-Polyprenylphenol; (1R,6R)-6-Hydroxy-2-succinylcyclohexa-2,4-diene-1-carboxylate; Menaquinol; all-trans-Polyprenyl diphosphate; 4-Hydroxy-3-polyprenylbenzoate; Vitamin K1 epoxide; Spirodilactone; Geranylhydroquinone; 2-Phytyl-1,4-naphthoquinone; delta-Tocopherol; beta-Tocopherol; alpha-Tocotrienol; beta-Tocotrienol; gamma-Tocotrienol; delta-Tocotrienol; 1,4-Dihydroxy-2-naphthoyl-CoA; 2-Methyl-6-phytylquinol; 2,3-Dimethyl-5-phytylquinol; 2-Succinyl-5-enolpyruvyl-6-hydroxy-3-cyclohexene-1-carboxylate; Plastoquinol-9; Futalosine; Dehypoxanthine futalosine; Cyclic dehypoxanthine futalosine; 1,4-Dihydroxy-6-naphthoate; Shikonin; 2-Polyprenyl-6-hydroxyphenol; 2-Polyprenyl-6-methoxyphenol; 3,4-Dihydroxy-5-polyprenylbenzoate; 3-Methoxy-4-hydroxy-5-polyprenylbenzoate; 2-Methyl-6-solanyl-1,4-benzoquinol; Geranyl-hydroxybenzoate; 3''-Hydroxy-geranylhydroquinone; Deoxyshikonin; Dihydroechinofuran; Dihydroshikonofuran; Demethylmenaquinol; 2-Methoxy-6-all-trans-polyprenyl-1,4-benzoquinol; 5-Methoxy-2-methyl-3-(all-trans-polyprenyl)benzene-1,4-diol; 2,3-Epoxymenaquinone; 6-Geranylgeranyl-2-methylbenzene-1,4-diol; 6-Geranylgeranyl-2,3-dimethylbenzene-1,4-diol; 3-[(1-Carboxyvinyl)oxy]benzoate; 6-Amino-6-deoxyfutalosine; Demethylphylloquinol; 3-Demethylubiquinol; 2-Carboxy-1,4-naphthoquinone

Modules complete in this genome:
* Tocopherol/tocotorienol biosynthesis, homogentisate + phytyl/geranylgeranyl-PP => tocopherol/tocotorienol (M00112)
* Phylloquinone biosynthesis, chorismate (+ phytyl-PP) => phylloquinol (M00932)
* Plastoquinone biosynthesis, homogentisate + solanesyl-PP => plastoquinol (M00933)

Related pathways:
* Oxidative phosphorylation; Phenylalanine, tyrosine and tryptophan biosynthesis; Terpenoid backbone biosynthesis; Phenylpropanoid biosynthesis
